Arginine biosynthesis in Chloroflexus aggregans DSM 9485

Genome GCF_000021945.1 (Chloroflexota); 12 of 12 orthologous groups present.

- ArgA, N-acetylglutamate synthase (COG1246; EC 2.3.1.1): CAGG_RS01285 (WP_012615577.1, 173 aa)
  L-glutamate + acetyl-CoA = N-acetyl-L-glutamate + CoA + H(+)
- ArgJ, Glutamate N-acetyltransferase (ornithine transacetylase) (COG1364; EC 2.3.1.1;EC 2.3.1.35): CAGG_RS01300 (WP_012615580.1, 405 aa), CAGG_RS11540 (WP_015941059.1, 398 aa)
  L-glutamate + acetyl-CoA = N-acetyl-L-glutamate + CoA + H(+); N(2)-acetyl-L-ornithine + L-glutamate = N-acetyl-L-glutamate + L-ornithine
- ArgB, N-acetylglutamate kinase (COG0548; EC 2.7.2.8): CAGG_RS01700 (WP_012615662.1, 254 aa), CAGG_RS09305 (WP_015940631.1, 267 aa)
  N-acetyl-L-glutamate + ATP = N-acetyl-L-glutamyl 5-phosphate + ADP
- ArgC, N-acetyl-gamma-glutamylphosphate reductase (COG0002; EC 1.2.1.38): CAGG_RS01335 (WP_012615587.1, 333 aa), CAGG_RS17880 (WP_015942280.1, 344 aa)
  N-acetyl-L-glutamate 5-semialdehyde + phosphate + NADP(+) = N-acetyl-L-glutamyl 5-phosphate + NADPH + H(+)
- ArgD, Acetylornithine aminotransferase (COG0160; EC 2.6.1.11): CAGG_RS02765 (WP_012615867.1, 447 aa), CAGG_RS07245 (WP_015940229.1, 448 aa), CAGG_RS13525 (WP_015941436.1, 994 aa)
  N(2)-acetyl-L-ornithine + 2-oxoglutarate = N-acetyl-L-glutamate 5-semialdehyde + L-glutamate
- ArgD, Acetylornithine aminotransferase (COG4992; EC 2.6.1.11;EC 2.6.1.17): CAGG_RS01075 (WP_012615535.1, 392 aa), CAGG_RS09130 (WP_015940596.1, 399 aa)
  N(2)-acetyl-L-ornithine + 2-oxoglutarate = N-acetyl-L-glutamate 5-semialdehyde + L-glutamate; N-succinyl-(2S,6S)-2,6-diaminopimelate + 2-oxoglutarate = (S)-2-succinylamino-6-oxoheptanedioate + L-glutamate
- ArgE, Acetylornithine deacetylase (COG0624; EC 3.5.1.16): CAGG_RS00135 (WP_012615344.1, 429 aa), CAGG_RS05080 (WP_012616305.1, 362 aa), CAGG_RS09425 (WP_232280764.1, 390 aa), CAGG_RS10830 (WP_015940921.1, 348 aa), CAGG_RS12015 (WP_015941146.1, 443 aa), CAGG_RS13455 (WP_015941422.1, 451 aa), CAGG_RS17565 (WP_015942216.1, 455 aa), CAGG_RS18955 (WP_015942488.1, 378 aa)
  N(2)-acetyl-L-ornithine + H2O = L-ornithine + acetate
- CarA, Carbamoylphosphate synthase small subunit (COG0505; EC 6.3.5.5): CAGG_RS13185 (WP_015941369.1, 374 aa)
  hydrogencarbonate + L-glutamine + 2 ATP + H2O = carbamoyl phosphate + L-glutamate + 2 ADP + phosphate + 2 H(+)
- CarB, Carbamoylphosphate synthase large subunit (COG0458; EC 6.3.5.5): CAGG_RS12220 (WP_015941187.1, 1096 aa)
  hydrogencarbonate + L-glutamine + 2 ATP + H2O = carbamoyl phosphate + L-glutamate + 2 ADP + phosphate + 2 H(+)
- ArgF, Ornithine carbamoyltransferase (COG0078; EC 2.1.3.3): CAGG_RS11625 (WP_015941075.1, 309 aa)
  carbamoyl phosphate + L-ornithine = L-citrulline + phosphate + H(+)
- ArgG, Argininosuccinate synthase (COG0137; EC 6.3.4.5): CAGG_RS02010 (WP_012615725.1, 449 aa)
  L-citrulline + L-aspartate + ATP = 2-(N(omega)-L-arginino)succinate + AMP + diphosphate + H(+)
- ArgH, Argininosuccinate lyase (COG0165; EC 4.3.2.1): CAGG_RS01290 (WP_012615578.1, 462 aa)
  2-(N(omega)-L-arginino)succinate = fumarate + L-arginine
